MapMan bin: Nucleotide metabolism > purines > phosphotransfers > adenylate kinase
Species: Zea mays
Database: MapMan bin assignment (MapMan store resource 537)
Identifier: 6.1.4.1
Parent bin: Nucleotide metabolism > purines > phosphotransfers

Genes assigned to this bin (13):
LOC103645780, LOC100283341, LOC100384174, LOC100280768, LOC100281242, LOC103627078, LOC103649314, LOC100502254, Zm00001d012681, LOC103645778, LOC100382527, LOC100194305, LOC100282668
